Pathway: Chloroalkane and chloroalkene degradation - Streptococcus agalactiae NEM316 (serotype III)
KEGG pathway san00625
Organism: Streptococcus agalactiae NEM316 (serotype III) (Prokaryotes > Bacteria > Bacilli > Streptococcus)
Genes are placed on KEGG's reference pathway by orthology. The organism may not use every step.
Class: Metabolism > Xenobiotics biodegradation and metabolism

Reactions
* trans-3-Chloro-2-propene-1-ol => trans-3-Chloroallyl aldehyde. trans-3-Chloro-2-propene-1-ol + NAD+ <=> trans-3-Chloroallyl aldehyde + NADH + H+ (R05233, EC 1.1.1.1). Catalysed by acetaldehyde dehydrogenase / alcohol dehydrogenase: gbs0053; alcohol dehydrogenase, propanol-preferring: gbs0054.
* cis-3-Chloro-2-propene-1-ol => cis-3-Chloroallyl aldehyde. cis-3-Chloro-2-propene-1-ol + NAD+ <=> cis-3-Chloroallyl aldehyde + NADH + H+ (R05234, EC 1.1.1.1). Catalysed by acetaldehyde dehydrogenase / alcohol dehydrogenase: gbs0053; alcohol dehydrogenase, propanol-preferring: gbs0054.

Compounds on the reference map, across all species
CO2; Acetyl-CoA; Glyoxylate; Formate; Formaldehyde; Acetaldehyde; Glycolate; Oxalate; 3-Oxopropanoate; CO; Ethylene glycol; Acetylene; Dichloromethane; Ethylene; Ethylene oxide; trans-1,3-Dichloropropene; cis-1,3-Dichloropropene; trans-3-Chloro-2-propene-1-ol; cis-3-Chloro-2-propene-1-ol; trans-3-Chloroallyl aldehyde; trans-3-Chloroacrylic acid; cis-3-Chloroacrylic acid; 1,2-Dichloroethane; 2-Chloroethanol; Chloroacetaldehyde; Chloroacetic acid; Tetrachloroethene; Trichloroethene; trans-1,2-Dichloroethene; cis-1,2-Dichloroethene; Vinyl chloride; Trichloroethanol; TCE epoxide; Dichloroacetate; Trichloroacetate; Chloral; cis-3-Chloroallyl aldehyde; 1,1,1-Trichloroethane; 1,1-Dichloroethane; Chloroethane; Chloroethylene oxide; 2-Hydroxyethyl-CoM; 2-Chloro-2-hydroxyethyl-CoM

Related pathways
* Pyruvate metabolism; Glyoxylate and dicarboxylate metabolism; Methane metabolism
